FMN biosynthesis in Aquipseudomonas campi

Class: Cofactor biosynthesis. Proteins placed by automatic annotation (unreviewed entries).

Sub-pathway: FMN from riboflavin (ATP route)
Step 1 of 1: riboflavin kinase (EC 2.7.1.26); FAD synthase (EC 2.7.7.2). Genes: ribF (HNE05_14475, A0A6M8FKT4)
  riboflavin + ATP = FMN + ADP + H(+) [RHEA:14357]
  FMN + ATP + H(+) = FAD + diphosphate [RHEA:17237]
